Menaquinone biosynthesis in Xylanibacillus composti

Class: Quinol/quinone metabolism. Proteins placed by automatic annotation (unreviewed entries).

Sub-pathway: menaquinol from 1,4-dihydroxy-2-naphthoate
Step 2 of 2: demethylmenaquinone methyltransferase (EC 2.1.1.163). Genes: menG_1 (XYCOK13_03730, A0A8J4M0J7)
  a 2-demethylmenaquinol + S-adenosyl-L-methionine = a menaquinol + S-adenosyl-L-homocysteine + H(+) [RHEA:42640]

Not placed at a step:
Member: futalosine hydrolase (EC 3.2.2.26). Genes: mqnB (XYCOK13_32040, A0A8J4M2Y9)
  futalosine + H2O = dehypoxanthine futalosine + hypoxanthine [RHEA:25904]
Member: aminodeoxyfutalosine synthase (EC 2.5.1.120). Genes: mqnE (XYCOK13_12770, A0A8J4H4B8)
  3-[(1-carboxyvinyl)-oxy]benzoate + S-adenosyl-L-methionine + H2O = 6-amino-6-deoxyfutalosine + hydrogencarbonate + L-methionine + H(+) [RHEA:33075]
Member: cyclic dehypoxanthinyl futalosine synthase (EC 1.21.98.1). Genes: mqnC (XYCOK13_31370, A0A8J4H7L9)
  dehypoxanthine futalosine + S-adenosyl-L-methionine = cyclic dehypoxanthinylfutalosinate + 5'-deoxyadenosine + L-methionine + H(+) [RHEA:33083]
Member: 5,8-dihydroxy-2-naphthoate synthase (EC 4.1.99.29). Genes: mqnD (XYCOK13_32030, A0A8J4H3V6)
  cyclic dehypoxanthinylfutalosinate = 1,4-dihydroxy-6-naphthoate + dihydroxyacetone [RHEA:33087]
Member: chorismate dehydratase (EC 4.2.1.151). Genes: mqnA (XYCOK13_03770, A0A8J4H2J4)
  chorismate = 3-[(1-carboxyvinyl)-oxy]benzoate + H2O [RHEA:40051]
